# SENP6
Organism: Homo sapiens
Evidence: text mining, prediction, high-throughput screens or automatic expansion of pathway diagrams; not curated as such by hand
Identifier: Q9GZR1
Protein name: Sentrin-specific protease 6

Text-mined or predicted regulation:
- MAPK14 (Mitogen-activated protein kinase 14) acts on SENP6 [NetworKIN; PMID 17570479]
- Transcription factors without a cited paper, each regulates transcription of SENP6: CEBPA, E2F4, EGR1, FOXA1, GATA3, SPI1, STAT1, TP53 [PAZAR, DoRothEA confidence D]; KMT2A, TGIF2, ZFX [ReMap, DoRothEA confidence D]
- Phosphorylation at Ser919 by MAPK14 [KEA; PMID 17570479]